MapMan bin: Protein homeostasis > ubiquitin-proteasome system > ubiquitin-fold protein conjugation > RUB/NEDD8 conjugation (neddylation) > RUB activating E1 heterodimer > small component AXR1/AXL
Species: Tripterygium wilfordii
Database: MapMan bin assignment (PLAZA 5.0)
Identifier: 19.2.2.3.2.2
Parent bin: Protein homeostasis > ubiquitin-proteasome system > ubiquitin-fold protein conjugation > RUB/NEDD8 conjugation (neddylation) > RUB activating E1 heterodimer

Genes assigned to this bin (1):
- TWI36G1050
